superpathway of isoleucine and valine biosynthesis

Organism: Carica papaya
Source: PapayaCyc enzyme list, placed on PMN pathways by enzyme name (computationally predicted pathway/genome database)

Steps:
[L-valine biosynthesis]
1. H+ + 2 pyruvate => (S)-2-acetolactate + CO2 (EC 2.2.1.6; ACETOLACTSYN-RXN)
   enzyme: acetolactate synthase, encoded by EVM.TU.SUPERCONTIG_250.14, EVM.TU.SUPERCONTIG_13.109
2. (S)-2-acetolactate + NADPH + H+ => (2R)-2,3-dihydroxy-3-methylbutanoate + NADP+ (EC 1.1.1.86; ACETOLACTREDUCTOISOM-RXN)
   enzyme: (2R)-2,3-dihydroxy-3-methylbutanoate:NADP+ oxidoreductase (isomerizing), encoded by EVM.TU.SUPERCONTIG_209.33
3. (2R)-2,3-dihydroxy-3-methylbutanoate => 3-methyl-2-oxobutanoate + H2O (EC 4.2.1.9; DIHYDROXYISOVALDEHYDRAT-RXN)
   enzyme: 2,3-dihydroxy-isovalerate dehydratase, encoded by EVM.TU.SUPERCONTIG_2861.1, EVM.TU.SUPERCONTIG_59.101
4. L-glutamate + 3-methyl-2-oxobutanoate <=> L-valine + 2-oxoglutarate (EC 2.6.1.42; BRANCHED-CHAINAMINOTRANSFERVAL-RXN)
   no enzyme is linked to this step in the database
[L-isoleucine biosynthesis I (from threonine)]
5. L-threonine => (Z)-2-aminobutenoate + H2O (RXN-15122)
   enzyme: threonine deaminase, encoded by EVM.TU.SUPERCONTIG_5.116
6. (Z)-2-aminobutenoate => 2-iminobutanoate (RXN-15121; spontaneous)
7. 2-iminobutanoate + H2O => 2-oxobutanoate + ammonium (EC 3.5.99.10; RXN-15123; spontaneous)
   follows step 5
8. H+ + pyruvate + 2-oxobutanoate => (S)-2-aceto-2-hydroxybutanoate + CO2 (EC 2.2.1.6; ACETOOHBUTSYN-RXN)
   no enzyme is linked to this step in the database
   follows step 5
9. H+ + (S)-2-aceto-2-hydroxybutanoate + NADPH => (R)-2,3-dihydroxy-3-methylpentanoate + NADP+ (EC 1.1.1.86; ACETOOHBUTREDUCTOISOM-RXN)
   no enzyme is linked to this step in the database
10. (R)-2,3-dihydroxy-3-methylpentanoate => (3S)-3-methyl-2-oxopentanoate + H2O (EC 4.2.1.9; DIHYDROXYMETVALDEHYDRAT-RXN)
   no enzyme is linked to this step in the database
11. L-glutamate + (3S)-3-methyl-2-oxopentanoate => L-isoleucine + 2-oxoglutarate (EC 2.6.1.42; BRANCHED-CHAINAMINOTRANSFERILEU-RXN)
   no enzyme is linked to this step in the database

Genes (6): EVM.TU.SUPERCONTIG_250.14, EVM.TU.SUPERCONTIG_13.109, EVM.TU.SUPERCONTIG_209.33, EVM.TU.SUPERCONTIG_2861.1, EVM.TU.SUPERCONTIG_59.101, EVM.TU.SUPERCONTIG_5.116

Identifier: ILE-VAL-PWY
Pathway class: Amino acid families
Sub-pathways: L-isoleucine biosynthesis I (from threonine); L-valine biosynthesis
Evidence in the reference record: computational
